A KEGG organism pathway
Organism: Clavibacter phaseoli (Prokaryotes > Bacteria > Actinomycetota > Clavibacter)
Derived from the reference map by orthology, which does not show that the pathway is active here.

[Reaction sequence 1 (genes listed for only part of it)]
(1) Chorismate <=> Isochorismate (R01717, EC 5.4.4.2). Catalysed by menaquinone-specific isochorismate synthase: FGI33_13985.
(2) Isochorismate => 2-Succinyl-5-enolpyruvyl-6-hydroxy-3-cyclohexene-1-carboxylate. Isochorismate + 2-Oxoglutarate <=> 2-Succinyl-5-enolpyruvyl-6-hydroxy-3-cyclohexene-1-carboxylate + CO2 (R08165, EC 2.2.1.9). Catalysed by 2-succinyl-5-enolpyruvyl-6-hydroxy-3-cyclohexene-1-carboxylate synthase: menD (FGI33_13965).
(3) 2-Succinyl-5-enolpyruvyl-6-hydroxy-3-cyclohexene-1-carboxylate => (1R,6R)-6-Hydroxy-2-succinylcyclohexa-2,4-diene-1-carboxylate. Reaction R08166. No gene is listed for this step.
(4) (1R,6R)-6-Hydroxy-2-succinylcyclohexa-2,4-diene-1-carboxylate => 2-Succinylbenzoate. 2-Succinylbenzoate + H2O <=> (1R,6R)-6-Hydroxy-2-succinylcyclohexa-2,4-diene-1-carboxylate (R04031, EC 4.2.1.113). Catalysed by o-succinylbenzoate synthase: FGI33_10525.
(5) 2-Succinylbenzoate => 2-Succinylbenzoyl-CoA. ATP + 2-Succinylbenzoate + CoA <=> AMP + Diphosphate + 2-Succinylbenzoyl-CoA (R04030, EC 6.2.1.26). Catalysed by o-succinylbenzoate---CoA ligase: FGI33_10515.
(6) 2-Succinylbenzoyl-CoA <=> 1,4-Dihydroxy-2-naphthoyl-CoA. 2-Succinylbenzoyl-CoA <=> 1,4-Dihydroxy-2-naphthoyl-CoA + H2O (R07263, EC 4.1.3.36). Catalysed by naphthoate synthase: FGI33_10520.
(7) 1,4-Dihydroxy-2-naphthoyl-CoA => 1,4-Dihydroxy-2-naphthoate. Reaction R07262. No gene is listed for this step.
(8) 1,4-Dihydroxy-2-naphthoate + all-trans-Polyprenyl diphosphate => Demethylmenaquinol. all-trans-Polyprenyl diphosphate + 1,4-Dihydroxy-2-naphthoate <=> Demethylmenaquinol + Diphosphate + CO2 (R10757, EC 2.5.1.74). Catalysed by 1,4-dihydroxy-2-naphthoate polyprenyltransferase: FGI33_13945.
(9) Demethylmenaquinol => Menaquinol. Demethylmenaquinol + S-Adenosyl-L-methionine <=> Menaquinol + S-Adenosyl-L-homocysteine (R09736, EC 2.1.1.163). Catalysed by demethylmenaquinone methyltransferase / 2-methoxy-6-polyprenyl-1,4-benzoquinol methylase: ubiE (FGI33_13990).

[Further reactions]
2-Methoxy-6-all-trans-polyprenyl-1,4-benzoquinol => 5-Methoxy-2-methyl-3-(all-trans-polyprenyl)benzene-1,4-diol. S-Adenosyl-L-methionine + 2-Methoxy-6-all-trans-polyprenyl-1,4-benzoquinol <=> S-Adenosyl-L-homocysteine + 5-Methoxy-2-methyl-3-(all-trans-polyprenyl)benzene-1,4-diol (R09737, EC 2.1.1.201). Catalysed by demethylmenaquinone methyltransferase / 2-methoxy-6-polyprenyl-1,4-benzoquinol methylase: ubiE.
Phylloquinone => Phylloquinol. Phylloquinone + NADH + H+ <=> Phylloquinol + NAD+ (R03816, EC 1.6.5.2). Catalysed by NAD(P)H dehydrogenase (quinone): FGI33_04780, FGI33_13550, FGI33_13890.
Menaquinone => Menaquinol. Menaquinone + H+ + NADH <=> Menaquinol + NAD+ (R02964, EC 1.6.5.2). Catalysed by NAD(P)H dehydrogenase (quinone): FGI33_04780, FGI33_13550, FGI33_13890.
2-Polyprenyl-6-methoxy-1,4-benzoquinone + S-Adenosyl-L-methionine <=> 2-Polyprenyl-3-methyl-6-methoxy-1,4-benzoquinone + S-Adenosyl-L-homocysteine (R08774). Catalysed by demethylmenaquinone methyltransferase / 2-methoxy-6-polyprenyl-1,4-benzoquinol methylase: ubiE.

[Compounds on the reference map, across all species]
L-Tyrosine; 4-Hydroxybenzoate; p-Coumaroyl-CoA; Chorismate; Geranyl diphosphate; Geranylgeranyl diphosphate; Ubiquinol; trans-Cinnamate; Homogentisate; 4-Coumarate; Menaquinone; Isochorismate; 3-(4-Hydroxyphenyl)pyruvate; Phylloquinone; alpha-Tocopherol; gamma-Tocopherol; 2-Succinylbenzoate; 4-Hydroxybenzoyl-CoA; 2-Succinylbenzoyl-CoA; Phylloquinol; 1,4-Dihydroxy-2-naphthoate; (R)-3-(4-Hydroxyphenyl)lactate; 4-(beta-D-Glucosyloxy)benzoate; all-trans-Nonaprenyl diphosphate; Phytyl diphosphate; 2-Polyprenylphenol; (1R,6R)-6-Hydroxy-2-succinylcyclohexa-2,4-diene-1-carboxylate; Menaquinol; all-trans-Polyprenyl diphosphate; 4-Hydroxy-3-polyprenylbenzoate; Vitamin K1 epoxide; Spirodilactone; Geranylhydroquinone; 2-Phytyl-1,4-naphthoquinone; delta-Tocopherol; beta-Tocopherol; alpha-Tocotrienol; beta-Tocotrienol; gamma-Tocotrienol; delta-Tocotrienol; 1,4-Dihydroxy-2-naphthoyl-CoA; 2-Methyl-6-phytylquinol; 2,3-Dimethyl-5-phytylquinol; 2-Succinyl-5-enolpyruvyl-6-hydroxy-3-cyclohexene-1-carboxylate; Plastoquinol-9; Futalosine; Dehypoxanthine futalosine; Cyclic dehypoxanthine futalosine; 1,4-Dihydroxy-6-naphthoate; Shikonin; 2-Polyprenyl-6-hydroxyphenol; 2-Polyprenyl-6-methoxyphenol; 3,4-Dihydroxy-5-polyprenylbenzoate; 3-Methoxy-4-hydroxy-5-polyprenylbenzoate; 2-Methyl-6-solanyl-1,4-benzoquinol; Geranyl-hydroxybenzoate; 3''-Hydroxy-geranylhydroquinone; Deoxyshikonin; Dihydroechinofuran; Dihydroshikonofuran; Demethylmenaquinol; 2-Methoxy-6-all-trans-polyprenyl-1,4-benzoquinol; 5-Methoxy-2-methyl-3-(all-trans-polyprenyl)benzene-1,4-diol; 2,3-Epoxymenaquinone; 6-Geranylgeranyl-2-methylbenzene-1,4-diol; 6-Geranylgeranyl-2,3-dimethylbenzene-1,4-diol; 3-[(1-Carboxyvinyl)oxy]benzoate; 6-Amino-6-deoxyfutalosine; Demethylphylloquinol; 3-Demethylubiquinol; 2-Carboxy-1,4-naphthoquinone

Name of this pathway: Ubiquinone and other terpenoid-quinone biosynthesis - Clavibacter phaseoli
KEGG pathway cpha00130
Class: Metabolism > Metabolism of cofactors and vitamins

Ubiquinone (UQ), also called coenzyme Q, and plastoquinone (PQ) are electron carriers in oxidative phosphorylation and photosynthesis, respectively. The quinoid nucleus of ubiquinone is derived from the shikimate pathway; 4-hydroxybenzoate is directly formed from chorismate in bacteria, while it can be formed from either chorismate or tyrosine in yeast. The following biosynthesis of terpenoid moiety involves reactions of prenylation, decarboxylation, and three hydroxylations alternating with three methylations. The order of these reactions are somewhat different between bacteria and yeast. Phylloquinone (vitamin K1), menaquinone (vitamin K2), and tocopherol (vitamin E) are fat-soluble vitamins. Phylloquinone is a compound present in all photosynthetic plants serving as a cofactor for photosystem I-mediated electron transport. Menaquinone is an obligatory component of the electron-transfer pathway in bacteria.

[Related pathways]
Oxidative phosphorylation; Phenylalanine, tyrosine and tryptophan biosynthesis; Terpenoid backbone biosynthesis
